L-arginine biosynthesis in Aspergillus taichungensis

Class: Amino-acid biosynthesis. Proteins placed by automatic annotation (unreviewed entries).

Sub-pathway: L-arginine from L-ornithine and carbamoyl phosphate
Step 3 of 3: argininosuccinate lyase (EC 4.3.2.1). Genes: BDW42DRAFT_161584 (A0A2J5I556)
  2-(N(omega)-L-arginino)succinate = fumarate + L-arginine [RHEA:24020]

Sub-pathway: N(2)-acetyl-L-ornithine from L-glutamate
Step 1 of 4: amino-acid N-acetyltransferase (EC 2.3.1.1). Genes: BDW42DRAFT_174183 (A0A2J5HNP5)
  L-glutamate + acetyl-CoA = N-acetyl-L-glutamate + CoA + H(+) [RHEA:24292]
Step 1 of 4: amino-acid N-acetyltransferase (EC 2.3.1.1); glutamate N-acetyltransferase (EC 2.3.1.35). Genes: BDW42DRAFT_188456 (A0A2J5HIB2)
  L-glutamate + acetyl-CoA = N-acetyl-L-glutamate + CoA + H(+) [RHEA:24292]
  N(2)-acetyl-L-ornithine + L-glutamate = N-acetyl-L-glutamate + L-ornithine [RHEA:15349]

Not placed at a step:
Other members. Genes: BDW42DRAFT_174141 (A0A2J5HNM4), BDW42DRAFT_165162 (A0A2J5I0L1), BDW42DRAFT_182652 (A0A2J5I7Z0)
